Gut microbiome atlas model msp_1869: Sphingolipid metabolism
Organism: unclassified Holdemanella (metagenomic species pangenome msp_1869)
3 reactions.
The model file names no subsystems; reactions are grouped by the subsystem or pathway that their identifiers have in BiGG, VMH, KEGG or MetaCyc, so a group may be only a fragment of its pathway.

1. beta-D-Galactosyl-1,4-beta-D-glucosylceramide galactohydrolase (rxn02409), EC 3.2.1.23
   H2O + LacCer -> beta D-Galactose + Glucocerebroside  (cytosol)

2. beta-D-Galactosyl-1,4-beta-D-glucosylceramide galactohydrolase (rxn11567), EC 3.2.1.23
   H2O + LacCer -> Galactose + Glucocerebroside  (cytosol)

3. Digalactosylceramide galactohydrolase (rxn11587), EC 3.2.1.22
   H2O + Digalactosylceramide -> Galactose + Cerebroside  (cytosol)